One subsystem of EMBL GEMs Bacillus psychrosaccharolyticus ATCC 23296, a genome-scale metabolic model of Bacillus psychrosaccharolyticus ATCC 23296: 3 reactions and 1 gene.
The model file names no subsystems; reactions are grouped by the subsystem or pathway that their identifiers have in BiGG, VMH, KEGG or MetaCyc, so a group may be only a fragment of its pathway.

1. Dihydropyrimidinase (5,6-dihydrouracil), EC 3.5.2.2
   5,6-dihydrouracil + H2O → H+ + N-Carbamoyl-beta-alanine  (cytosol)

2. B-ureidopropionase, EC 3.5.1.6
   2 H+ + H2O + N-Carbamoyl-beta-alanine → Beta-Alanine + CO2 + Ammonium  (cytosol)
   Genes: WP_040375267.1

3. Dihydrouracil dehydrogenase (NADP), EC 1.3.1.2
   5,6-dihydrouracil + NADP+ ⇌ H+ + NADPH + Uracil  (cytosol)

Subsystem: Pyrimidine catabolism